Vitamin B6 metabolism in Aeromonas bestiarum
Subsystem of Aeromonas_bestiarum_S24_bc24_testmultiplegenomes (TheMEMOLab/SalmonMicrobialGenomeAtlas_SMGA), a genome-scale metabolic model of Aeromonas bestiarum. It holds 12 reactions and 11 genes.
The model file names no subsystems; reactions are grouped by the subsystem or pathway that their identifiers have in BiGG, VMH, KEGG or MetaCyc, so a group may be only a fragment of its pathway.

1. D erythrose 4 phosphate NAD plus oxidoreductase, EC 1.2.1.72
   H2O + NAD+ + D-Erythrose 4-phosphate -> 2 H+ + NADH + 4-Phospho-D-erythronate  (cytosol)
   Genes: Aeromonas_bestiarum_S24_bc24__testmultiplegenomes.RAST.CDS.4407

2. 4 phospho D erythronate NAD plus 2 oxidoreductase, EC 1.1.1.290
   NAD+ + 4-Phospho-D-erythronate <-> H+ + NADH + 2-Oxo-3-hydroxy-4-phosphobutanoate  (cytosol)
   Genes: Aeromonas_bestiarum_S24_bc24__testmultiplegenomes.RAST.CDS.2384

3. O Phospho 4 hydroxy L threonine 2 oxoglutarate aminotransferase, EC 2.6.1.52
   2-Oxoglutarate + O-Phospho-4-hydroxy-L-threonine <-> L-Glutamate + 2-Oxo-3-hydroxy-4-phosphobutanoate  (cytosol)
   Genes: Aeromonas_bestiarum_S24_bc24__testmultiplegenomes.RAST.CDS.3123

4. ATP pyridoxine 5 phosphotransferase, EC 2.7.1.-, 2.7.1.35
   ATP + Pyridoxine -> H+ + ADP + Pyridoxine 5'-phosphate  (cytosol)
   Genes: Aeromonas_bestiarum_S24_bc24__testmultiplegenomes.RAST.CDS.3943 or Aeromonas_bestiarum_S24_bc24__testmultiplegenomes.RAST.CDS.2718

5. Pyridoxine 5 phosphate oxygen oxidoreductase, EC 1.4.3.5
   O2 + Pyridoxine 5'-phosphate -> Hydrogen peroxide + Pyridoxal 5'-phosphate  (cytosol)
   Genes: Aeromonas_bestiarum_S24_bc24__testmultiplegenomes.RAST.CDS.3700

6. pyridoxal 5 phosphate phosphohydrolase, EC 3.1.3.74
   H2O + Pyridoxal 5'-phosphate -> Phosphate + Pyridoxal  (cytosol)
   Genes: Aeromonas_bestiarum_S24_bc24__testmultiplegenomes.RAST.CDS.2413 or Aeromonas_bestiarum_S24_bc24__testmultiplegenomes.RAST.CDS.588

7. ATP pyridoxal 5 phosphotransferase, EC 2.7.1.35
   ATP + Pyridoxal -> H+ + ADP + Pyridoxal 5'-phosphate  (cytosol)
   Genes: Aeromonas_bestiarum_S24_bc24__testmultiplegenomes.RAST.CDS.3943 or Aeromonas_bestiarum_S24_bc24__testmultiplegenomes.RAST.CDS.2718

8. ATP pyridoxal 5 phosphotransferase, EC 2.7.1.35
   ATP + Pyridoxamine -> H+ + ADP + Pyridoxamine 5'-phosphate  (cytosol)
   Genes: Aeromonas_bestiarum_S24_bc24__testmultiplegenomes.RAST.CDS.3943 or Aeromonas_bestiarum_S24_bc24__testmultiplegenomes.RAST.CDS.2718

9. Pyridoxamine 5 phosphate oxygen oxidoreductase deaminating, EC 1.4.3.5
   H2O + O2 + Pyridoxamine 5'-phosphate -> Hydrogen peroxide + Ammonium + Pyridoxal 5'-phosphate  (cytosol)
   Genes: Aeromonas_bestiarum_S24_bc24__testmultiplegenomes.RAST.CDS.3700

10. O Phospho 4 hydroxy L threonine phospho lyase adding water, EC 4.2.3.1
   H2O + O-Phospho-4-hydroxy-L-threonine -> Phosphate + 4-Hydroxy-L-threonine  (cytosol)
   Genes: Aeromonas_bestiarum_S24_bc24__testmultiplegenomes.RAST.CDS.1977

11. NAD dependent threonine 4 phosphate dehydrogenase, EC 1.1.1.262
   NAD+ + O-Phospho-4-hydroxy-L-threonine <-> H+ + NADH + amopbut_L  (cytosol)
   Genes: Aeromonas_bestiarum_S24_bc24__testmultiplegenomes.RAST.CDS.4241

12. pyridoxine 5 phosphate synthase, EC 2.6.99.2
   1-deoxy-D-xylulose 5-phosphate + 3a2opp -> 2 H2O + H+ + Phosphate + Pyridoxine 5'-phosphate  (cytosol)
   Genes: Aeromonas_bestiarum_S24_bc24__testmultiplegenomes.RAST.CDS.4384